Organism: Beta vulgaris subsp. vulgaris
Source: MapMan bin assignment (MapMan store resource 534)

Genes assigned to this bin (1):
- bv6_150780_jxim

MapMan bin: RNA processing > organelle machinery > RNA modification > C-to-U RNA editing > PPR-type RNA editing factor activities > RNA editing factor (DOT4)
Identifier: 16.6.2.2.4.59
Parent bin: RNA processing > organelle machinery > RNA modification > C-to-U RNA editing > PPR-type RNA editing factor activities
